A KEGG organism pathway
Organism: Calonectris borealis (Cory's shearwater) (Eukaryotes > Animals > Birds > other Neoaves)
Genes are placed on KEGG's reference pathway by orthology. The organism may not use every step.
Only part of this genome's gene assignments is listed here.

## Reaction sequence 1
(1) Acyl-CoA + Acetyl-CoA => 3-Oxoacyl-CoA. Acyl-CoA + Acetyl-CoA <=> CoA + 3-Oxoacyl-CoA (R00391, EC 2.3.1.16). Catalysed by acetyl-CoA acyltransferase 2: 142075073, 142076065; acetyl-CoA acyltransferase: HADHB (142080013).
(2) 3-Oxoacyl-CoA <=> (3S)-3-Hydroxyacyl-CoA. (3S)-3-Hydroxyacyl-CoA + NAD+ <=> 3-Oxoacyl-CoA + NADH + H+ (R01778, EC 1.1.1.211, 1.1.1.35). Catalysed by 3-hydroxyacyl-CoA dehydrogenase: HADH (142082083); enoyl-CoA hydratase / long-chain 3-hydroxyacyl-CoA dehydrogenase: HADHA (142080011).
(3) (3S)-3-Hydroxyacyl-CoA <=> trans-2,3-Dehydroacyl-CoA. (3S)-3-Hydroxyacyl-CoA <=> trans-2,3-Dehydroacyl-CoA + H2O (R02685, EC 4.2.1.17). Catalysed by enoyl-CoA hydratase: ECHS1 (142084015); enoyl-CoA hydratase / long-chain 3-hydroxyacyl-CoA dehydrogenase: HADHA.
(4) trans-2,3-Dehydroacyl-CoA => Acyl-CoA. Acyl-CoA + NADP+ <=> trans-2,3-Dehydroacyl-CoA + NADPH + H+ (R07162, EC 1.3.1.38). Catalysed by mitochondrial enoyl-[acyl-carrier protein] reductase / trans-2-enoyl-CoA reductase: MECR (142092941).
(5) From the substrate of step 1: Butanoyl-CoA + Acetyl-CoA => 3-Oxohexanoyl-CoA. Acetyl-CoA + Butanoyl-CoA <=> CoA + 3-Oxohexanoyl-CoA (R01177, EC 2.3.1.16). Catalysed by acetyl-CoA acyltransferase 2: 142075073, 142076065; acetyl-CoA acyltransferase: HADHB.
(6) 3-Oxohexanoyl-CoA <=> (S)-Hydroxyhexanoyl-CoA. (S)-Hydroxyhexanoyl-CoA + NAD+ <=> 3-Oxohexanoyl-CoA + NADH + H+ (R04748, EC 1.1.1.211, 1.1.1.35). Catalysed by 3-hydroxyacyl-CoA dehydrogenase: HADH; enoyl-CoA hydratase / long-chain 3-hydroxyacyl-CoA dehydrogenase: HADHA.
(7) (S)-Hydroxyhexanoyl-CoA <=> trans-Hex-2-enoyl-CoA. (S)-Hydroxyhexanoyl-CoA <=> trans-Hex-2-enoyl-CoA + H2O (R04749, EC 4.2.1.17). Catalysed by enoyl-CoA hydratase: ECHS1; enoyl-CoA hydratase / long-chain 3-hydroxyacyl-CoA dehydrogenase: HADHA.
(8) trans-Hex-2-enoyl-CoA => Hexanoyl-CoA. trans-Hex-2-enoyl-CoA + NADPH + H+ <=> Hexanoyl-CoA + NADP+ (R06985, EC 1.3.1.38). Catalysed by mitochondrial enoyl-[acyl-carrier protein] reductase / trans-2-enoyl-CoA reductase: MECR.
(9) Hexanoyl-CoA + Acetyl-CoA => 3-Oxooctanoyl-CoA. Hexanoyl-CoA + Acetyl-CoA <=> CoA + 3-Oxooctanoyl-CoA (R04747, EC 2.3.1.16). Catalysed by acetyl-CoA acyltransferase 2: 142075073, 142076065; acetyl-CoA acyltransferase: HADHB.
(10) 3-Oxooctanoyl-CoA <=> (S)-3-Hydroxyoctanoyl-CoA. (S)-3-Hydroxyoctanoyl-CoA + NAD+ <=> 3-Oxooctanoyl-CoA + NADH + H+ (R04745, EC 1.1.1.211, 1.1.1.35). Catalysed by 3-hydroxyacyl-CoA dehydrogenase: HADH; enoyl-CoA hydratase / long-chain 3-hydroxyacyl-CoA dehydrogenase: HADHA.
(11) (S)-3-Hydroxyoctanoyl-CoA <=> trans-Oct-2-enoyl-CoA. (S)-3-Hydroxyoctanoyl-CoA <=> trans-Oct-2-enoyl-CoA + H2O (R04746, EC 4.2.1.17). Catalysed by enoyl-CoA hydratase: ECHS1; enoyl-CoA hydratase / long-chain 3-hydroxyacyl-CoA dehydrogenase: HADHA.
(12) trans-Oct-2-enoyl-CoA => Octanoyl-CoA. Octanoyl-CoA + NADP+ <=> trans-Oct-2-enoyl-CoA + NADPH + H+ (R03776, EC 1.3.1.38). Catalysed by mitochondrial enoyl-[acyl-carrier protein] reductase / trans-2-enoyl-CoA reductase: MECR.
(13) Octanoyl-CoA + Acetyl-CoA => 3-Oxodecanoyl-CoA. Octanoyl-CoA + Acetyl-CoA <=> CoA + 3-Oxodecanoyl-CoA (R03778, EC 2.3.1.16). Catalysed by acetyl-CoA acyltransferase 2: 142075073, 142076065; acetyl-CoA acyltransferase: HADHB.
(14) 3-Oxodecanoyl-CoA <=> (S)-Hydroxydecanoyl-CoA. (S)-Hydroxydecanoyl-CoA + NAD+ <=> 3-Oxodecanoyl-CoA + NADH + H+ (R04743, EC 1.1.1.211, 1.1.1.35). Catalysed by 3-hydroxyacyl-CoA dehydrogenase: HADH; enoyl-CoA hydratase / long-chain 3-hydroxyacyl-CoA dehydrogenase: HADHA.
(15) (S)-Hydroxydecanoyl-CoA <=> trans-Dec-2-enoyl-CoA. (S)-Hydroxydecanoyl-CoA <=> trans-Dec-2-enoyl-CoA + H2O (R04744, EC 4.2.1.17). Catalysed by enoyl-CoA hydratase: ECHS1; enoyl-CoA hydratase / long-chain 3-hydroxyacyl-CoA dehydrogenase: HADHA.
(16) trans-Dec-2-enoyl-CoA => Decanoyl-CoA. Decanoyl-CoA + NADP+ <=> trans-Dec-2-enoyl-CoA + NADPH + H+ (R04753, EC 1.3.1.38). Catalysed by mitochondrial enoyl-[acyl-carrier protein] reductase / trans-2-enoyl-CoA reductase: MECR.
(17) Decanoyl-CoA + Acetyl-CoA => 3-Oxododecanoyl-CoA. Decanoyl-CoA + Acetyl-CoA <=> CoA + 3-Oxododecanoyl-CoA (R04742, EC 2.3.1.16). Catalysed by acetyl-CoA acyltransferase 2: 142075073, 142076065; acetyl-CoA acyltransferase: HADHB.
(18) 3-Oxododecanoyl-CoA <=> (S)-3-Hydroxydodecanoyl-CoA. (S)-3-Hydroxydodecanoyl-CoA + NAD+ <=> 3-Oxododecanoyl-CoA + NADH + H+ (R04741, EC 1.1.1.211, 1.1.1.35). Catalysed by 3-hydroxyacyl-CoA dehydrogenase: HADH; enoyl-CoA hydratase / long-chain 3-hydroxyacyl-CoA dehydrogenase: HADHA.
(19) (S)-3-Hydroxydodecanoyl-CoA <=> 2-trans-Dodecenoyl-CoA. (S)-3-Hydroxydodecanoyl-CoA <=> 2-trans-Dodecenoyl-CoA + H2O (R04170, EC 4.2.1.17). Catalysed by enoyl-CoA hydratase: ECHS1; enoyl-CoA hydratase / long-chain 3-hydroxyacyl-CoA dehydrogenase: HADHA.
(20) 2-trans-Dodecenoyl-CoA => Lauroyl-CoA. Lauroyl-CoA + NADP+ <=> 2-trans-Dodecenoyl-CoA + NADPH + H+ (R03856, EC 1.3.1.38). Catalysed by mitochondrial enoyl-[acyl-carrier protein] reductase / trans-2-enoyl-CoA reductase: MECR.
(21) Lauroyl-CoA + Acetyl-CoA => 3-Oxotetradecanoyl-CoA. Lauroyl-CoA + Acetyl-CoA <=> CoA + 3-Oxotetradecanoyl-CoA (R03858, EC 2.3.1.16). Catalysed by acetyl-CoA acyltransferase 2: 142075073, 142076065; acetyl-CoA acyltransferase: HADHB.
(22) 3-Oxotetradecanoyl-CoA <=> (S)-3-Hydroxytetradecanoyl-CoA. (S)-3-Hydroxytetradecanoyl-CoA + NAD+ <=> 3-Oxotetradecanoyl-CoA + NADH (R04739, EC 1.1.1.211, 1.1.1.35). Catalysed by 3-hydroxyacyl-CoA dehydrogenase: HADH; enoyl-CoA hydratase / long-chain 3-hydroxyacyl-CoA dehydrogenase: HADHA.
(23) (S)-3-Hydroxytetradecanoyl-CoA <=> trans-Tetradec-2-enoyl-CoA. (S)-3-Hydroxytetradecanoyl-CoA <=> trans-Tetradec-2-enoyl-CoA + H2O (R04740, EC 4.2.1.17). Catalysed by enoyl-CoA hydratase: ECHS1; enoyl-CoA hydratase / long-chain 3-hydroxyacyl-CoA dehydrogenase: HADHA.
(24) trans-Tetradec-2-enoyl-CoA => Tetradecanoyl-CoA. Tetradecanoyl-CoA + NADP+ <=> trans-Tetradec-2-enoyl-CoA + NADPH + H+ (R03989, EC 1.3.1.38). Catalysed by mitochondrial enoyl-[acyl-carrier protein] reductase / trans-2-enoyl-CoA reductase: MECR.
(25) Tetradecanoyl-CoA + Acetyl-CoA => 3-Oxopalmitoyl-CoA. Tetradecanoyl-CoA + Acetyl-CoA <=> CoA + 3-Oxopalmitoyl-CoA (R03991, EC 2.3.1.16). Catalysed by acetyl-CoA acyltransferase 2: 142075073, 142076065; acetyl-CoA acyltransferase: HADHB.
(26) 3-Oxopalmitoyl-CoA <=> (S)-3-Hydroxyhexadecanoyl-CoA. (S)-3-Hydroxyhexadecanoyl-CoA + NAD+ <=> 3-Oxopalmitoyl-CoA + NADH + H+ (R04737, EC 1.1.1.211, 1.1.1.35). Catalysed by 3-hydroxyacyl-CoA dehydrogenase: HADH; enoyl-CoA hydratase / long-chain 3-hydroxyacyl-CoA dehydrogenase: HADHA.
(27) (S)-3-Hydroxyhexadecanoyl-CoA <=> trans-Hexadec-2-enoyl-CoA. (S)-3-Hydroxyhexadecanoyl-CoA <=> trans-Hexadec-2-enoyl-CoA + H2O (R04738, EC 4.2.1.17). Catalysed by enoyl-CoA hydratase: ECHS1; enoyl-CoA hydratase / long-chain 3-hydroxyacyl-CoA dehydrogenase: HADHA.
(28) trans-Hexadec-2-enoyl-CoA => Palmitoyl-CoA. Palmitoyl-CoA + NADP+ <=> trans-Hexadec-2-enoyl-CoA + NADPH + H+ (R01278, EC 1.3.1.38). Catalysed by mitochondrial enoyl-[acyl-carrier protein] reductase / trans-2-enoyl-CoA reductase: MECR.

## Further reactions
- Palmitoyl-CoA => Hexadecanoic acid. Palmitoyl-CoA + H2O <=> CoA + Hexadecanoic acid (R01274, EC 3.1.2.2, 3.1.2.22). Catalysed by acyl-coenzyme A thioesterase 1/2/4: 142083024, 142083025, 142083057, 142083204, 142083205, 142083206; palmitoyl-protein thioesterase: PPT2 (142074183), PPT1 (142092833); acyl-coenzyme A thioesterase 7: ACOT7 (142092314).
- Malonyl-CoA + Very-long-chain acyl-CoA => Very-long-chain 3-oxoacyl-CoA. Very-long-chain acyl-CoA + Malonyl-CoA <=> Very-long-chain 3-oxoacyl-CoA + CO2 + CoA (R10825, EC 2.3.1.199). Catalysed by elongation of very long chain fatty acids protein 6: ELOVL6 (142082091), ELOVL3 (142084591); elongation of very long chain fatty acids protein 2: ELOVL2 (142078249); elongation of very long chain fatty acids protein 5: ELOVL5 (142080192); elongation of very long chain fatty acids protein 1: ELOVL1 (142084878); elongation of very long chain fatty acids protein 4: ELOVL4 (142080264), 142089566; elongation of very long chain fatty acids protein 7: 142074876, ELOVL7 (142076020).
- Very-long-chain 3-oxoacyl-CoA => Very-long-chain (3R)-3-hydroxyacyl-CoA. Very-long-chain (3R)-3-hydroxyacyl-CoA + NADP+ <=> Very-long-chain 3-oxoacyl-CoA + NADPH + H+ (R10826, EC 1.1.1.330). Catalysed by 17beta-estradiol 17-dehydrogenase / very-long-chain 3-oxoacyl-CoA reductase: HSD17B12 (142083144).
- Very-long-chain (3R)-3-hydroxyacyl-CoA => Very-long-chain trans-2,3-dehydroacyl-CoA. Very-long-chain (3R)-3-hydroxyacyl-CoA <=> Very-long-chain trans-2,3-dehydroacyl-CoA + H2O (R10827, EC 4.2.1.134). Catalysed by very-long-chain (3R)-3-hydroxyacyl-CoA dehydratase: HACD4 (142075865), HACD1 (142079530), HACD2 (142083448), HACD3 (142086591).
- Very-long-chain trans-2,3-dehydroacyl-CoA => Long-chain acyl-CoA. Very-long-chain acyl-CoA + NADP+ <=> Very-long-chain trans-2,3-dehydroacyl-CoA + NADPH + H+ (R10828, EC 1.3.1.93). Catalysed by very-long-chain enoyl-CoA reductase: TECR (142077012), 142084970.
- Long-chain acyl-CoA => Long-chain fatty acid. Long-chain acyl-CoA + H2O <=> Long-chain fatty acid + CoA (R09450, EC 3.1.2.2). Catalysed by acyl-coenzyme A thioesterase 1/2/4: 142083024, 142083025, 142083057, 142083204, 142083205, 142083206; acyl-coenzyme A thioesterase THEM4: 142094061; acyl-coenzyme A thioesterase 7: ACOT7; acyl-coenzyme A thioesterase MBLAC2: MBLAC2 (142075283).

Name of this pathway: Fatty acid elongation - Calonectris borealis (Cory's shearwater)
KEGG pathway cbor00062
Class: Metabolism > Lipid metabolism

## Modules complete in this genome
- Fatty acid elongation in endoplasmic reticulum (M00415)
- Fatty acid elongation in mitochondria (M00085)
